Organism: Mus musculus (translated from human by orthology)

Regulation collected from pathway and interaction resources:
- E2f4 (Transcription factor E2F4) regulates transcription of [this gene product] [HTRIdb; PMID 17531812]

Target: Znf513
Identifier: Q6PD29
Protein name: Zinc finger protein 513